# Carubv10010050m.g targets

Organism: Capsella rubella
Source: PlantRegMap
Method: promoter motif matches that lie in conserved elements or pass the FunTFBS conservation filter

Targets with a functional binding site (FunTFBS) (22):
Carubv10021157m.g, Carubv10021977m.g, Carubv10005033m.g, Carubv10024443m.g, Carubv10011973m.g, Carubv10014854m.g, Carubv10007749m.g, Carubv10013158m.g, Carubv10026635m.g, Carubv10008639m.g, Carubv10004321m.g, Carubv10010527m.g, Carubv10008163m.g, Carubv10028444m.g, Carubv10025307m.g, Carubv10019443m.g, Carubv10011567m.g, Carubv10014071m.g, Carubv10027805m.g, Carubv10011626m.g, Carubv10003995m.g, Carubv10001781m.g

Targets with a motif in a conserved element (116):
Carubv10000014m.g, Carubv10000114m.g, Carubv10000193m.g, Carubv10000501m.g, Carubv10000550m.g, Carubv10001022m.g, Carubv10001475m.g, Carubv10002128m.g, Carubv10002136m.g, Carubv10002301m.g, Carubv10002899m.g, Carubv10003235m.g, Carubv10003499m.g, Carubv10003535m.g, Carubv10003820m.g, Carubv10004419m.g, Carubv10005398m.g, Carubv10005427m.g, Carubv10005452m.g, Carubv10005837m.g, Carubv10005863m.g, Carubv10006474m.g, Carubv10006777m.g, Carubv10007121m.g, Carubv10007594m.g,
Carubv10007862m.g, Carubv10008073m.g, Carubv10008528m.g, Carubv10008551m.g, Carubv10008742m.g, Carubv10008830m.g, Carubv10008856m.g, Carubv10008984m.g, Carubv10009289m.g, Carubv10009445m.g, Carubv10009552m.g, Carubv10009583m.g, Carubv10010070m.g, Carubv10010357m.g, Carubv10010369m.g, Carubv10010899m.g, Carubv10010940m.g, Carubv10010972m.g, Carubv10011106m.g, Carubv10011246m.g, Carubv10011442m.g, Carubv10011536m.g, Carubv10011544m.g, Carubv10011668m.g, Carubv10012004m.g,
Carubv10012095m.g, Carubv10012161m.g, Carubv10012389m.g, Carubv10012533m.g, Carubv10012652m.g, Carubv10013637m.g, Carubv10013938m.g, Carubv10014032m.g, Carubv10014175m.g, Carubv10015007m.g, Carubv10015059m.g, Carubv10015080m.g, Carubv10015188m.g, Carubv10015462m.g, Carubv10015663m.g, Carubv10016060m.g, Carubv10017170m.g, Carubv10017320m.g, Carubv10017421m.g, Carubv10017549m.g, Carubv10017731m.g, Carubv10018120m.g, Carubv10018342m.g, Carubv10018913m.g, Carubv10019000m.g,
Carubv10019422m.g, Carubv10019448m.g, Carubv10019517m.g, Carubv10020037m.g, Carubv10020577m.g, Carubv10020817m.g, Carubv10021200m.g, Carubv10021262m.g, Carubv10021407m.g, Carubv10021766m.g, Carubv10021927m.g, Carubv10022459m.g, Carubv10023315m.g, Carubv10023929m.g, Carubv10024052m.g, Carubv10024269m.g, Carubv10024411m.g, Carubv10024467m.g, Carubv10024526m.g, Carubv10024795m.g, Carubv10024914m.g, Carubv10025208m.g, Carubv10025380m.g, Carubv10025437m.g, Carubv10025565m.g,
Carubv10025622m.g, Carubv10025664m.g, Carubv10025778m.g, Carubv10025916m.g, Carubv10027250m.g, Carubv10027333m.g, Carubv10027398m.g, Carubv10027405m.g, Carubv10027476m.g, Carubv10027660m.g, Carubv10027820m.g, Carubv10027906m.g, Carubv10027907m.g, Carubv10027928m.g, Carubv10028208m.g, Carubv10028411m.g
